Vibrio sp. B1FIG11
==================

Carbohydrate-active enzymes of this genome, by CAZy family (locus or protein name [GenBank protein]).
Taxonomy ID: 2751177
Lineage: cellular organisms; Bacteria; Pseudomonadati; Pseudomonadota; Gammaproteobacteria; Vibrionales; Vibrionaceae; Vibrio; unclassified Vibrio
Glycoside Hydrolases (GH) in 65 proteins; GlycosylTransferases (GT) in 33 proteins; Polysaccharide Lyases (PL) in 1 proteins; Carbohydrate Esterases (CE) in 3 proteins; Auxiliary Activitys (AA) in 2 proteins; Carbohydrate-Binding Modules (CBM) in 28 proteins

GH1
  ACOMICROBIO_ LOCUS 4038 [CAE6953831.1]
  ACOMICROBIO_ LOCUS 4131 [CAE6955845.1]
GH2
  ACOMICROBIO_ LOCUS 1704 [CAE6919783.1]
  ACOMICROBIO_ LOCUS 3776 [CAE6946750.1]
  ACOMICROBIO_ LOCUS 1385 [CAE6912423.1]
GH3
  ACOMICROBIO_ LOCUS 1193 [CAE6906916.1]
  ACOMICROBIO_ LOCUS 374 [CAE6886184.1]
  ACOMICROBIO_ LOCUS 3969 [CAE6951862.1]
  ACOMICROBIO_ LOCUS 4053 [CAE6954065.1]
GH4
  ACOMICROBIO_ LOCUS 1573 [CAE6916578.1]
  ACOMICROBIO_ LOCUS 2173 [CAE6929745.1]
GH5
  ACOMICROBIO_ LOCUS 1696 [CAE6919649.1]
GH8
  ACOMICROBIO_ LOCUS 562 [CAE6890410.1]
GH9
  ACOMICROBIO_ LOCUS 1776 [CAE6921279.1]
GH13
  ACOMICROBIO_ LOCUS 3882 [CAE6949881.1]
  ACOMICROBIO_ LOCUS 492 [CAE6888802.1]
  ACOMICROBIO_ LOCUS 3915 [CAE6950607.1]
  ACOMICROBIO_ LOCUS 4357 [CAE6960173.1]
  ACOMICROBIO_ LOCUS 3868 [CAE6949485.1]
  ACOMICROBIO_ LOCUS 3870 (fragment) [CAE6949512.1]
  ACOMICROBIO_ LOCUS 3469 [CAE6938454.1]
GH16
  ACOMICROBIO_ LOCUS 4049 [CAE6953993.1]
GH18
  ACOMICROBIO_ LOCUS 3638 [CAE6943177.1]
GH18+CBM5
  ACOMICROBIO_ LOCUS 4031 [CAE6953636.1]
GH18+CBM73
  ACOMICROBIO_ LOCUS 3484 [CAE6938806.1]
GH19+CBM5
  ACOMICROBIO_ LOCUS 433 [CAE6887495.1]
GH20
  ACOMICROBIO_ LOCUS 1778 [CAE6921313.1]
  ACOMICROBIO_ LOCUS 524 [CAE6889516.1]
  ACOMICROBIO_ LOCUS 3685 [CAE6944193.1]
GH23
  ACOMICROBIO_ LOCUS 459 [CAE6888019.1]
  ACOMICROBIO_ LOCUS 1688 [CAE6919477.1]
  ACOMICROBIO_ LOCUS 383 [CAE6886383.1]
  ACOMICROBIO_ LOCUS 790 [CAE6896611.1]
  ACOMICROBIO_ LOCUS 4175 [CAE6956761.1]
  ACOMICROBIO_ LOCUS 378 [CAE6886291.1]
GH23+CBM50+CBM50+CBM50
  ACOMICROBIO_ LOCUS 1595 [CAE6917200.1]
GH36
  ACOMICROBIO_ LOCUS 1383 [CAE6912359.1]
  ACOMICROBIO_ LOCUS 837 [CAE6897790.1]
GH38
  ACOMICROBIO_ LOCUS 3916 [CAE6950626.1]
GH63
  ACOMICROBIO_ LOCUS 4076 [CAE6954679.1]
  ACOMICROBIO_LOCUS4076 [CAE6954679.1]
GH73
  ACOMICROBIO_ LOCUS 543 [CAE6889966.1]
GH77
  ACOMICROBIO_ LOCUS 3872 [CAE6949536.1]
GH92
  ACOMICROBIO_ LOCUS 3820 [CAE6947992.1]
  ACOMICROBIO_ LOCUS 3817 [CAE6947945.1]
  ACOMICROBIO_ LOCUS 3819 [CAE6947981.1]
  ACOMICROBIO_ LOCUS 3816 [CAE6947927.1]
  ACOMICROBIO_ LOCUS 3818 [CAE6947963.1]
GH94
  ACOMICROBIO_ LOCUS 1198 [CAE6906999.1]
  ACOMICROBIO_ LOCUS 1779 [CAE6921334.1]
GH102
  ACOMICROBIO_ LOCUS 1672 [CAE6919056.1]
GH103
  ACOMICROBIO_ LOCUS 615 [CAE6891532.1]
GH149
  ACOMICROBIO_LKFPLAJE_04492 [CAE6953969.1]
GH192
  ACOMICROBIO_LOCUS1200 [CAE6907039.1]
GHnc
  ACOMICROBIO_ LOCUS 620 [CAE6891614.1]
  ACOMICROBIO_LKFPLAJE_01582 [CAE6903631.1]
  ACOMICROBIO_ LOCUS 5204 [CAE6964419.1]
  ACOMICROBIO_LOCUS498 [CAE6888936.1]
  ACOMICROBIO_LKFPLAJE_02191 (MltG) [CAE6913111.1]
GT1
  ACOMICROBIO_LKFPLAJE_00333 [CAE6883251.1]
GT2
  ACOMICROBIO_ LOCUS 116 [CAE6880437.1]
  ACOMICROBIO_ LOCUS 1352 [CAE6911657.1]
  ACOMICROBIO_LKFPLAJE_01284 [CAE6898651.1]
  ACOMICROBIO_ LOCUS 3925 [CAE6950887.1]
  ACOMICROBIO_ LOCUS 1027 [CAE6902503.1]
  ACOMICROBIO_ LOCUS 559 [CAE6890373.1]
GT4
  ACOMICROBIO_ LOCUS 153 (fragment) [CAE6881208.1]
  ACOMICROBIO_ LOCUS 4323 [CAE6959569.1]
  ACOMICROBIO_ LOCUS 1032 [CAE6902603.1]
  ACOMICROBIO_ LOCUS 4324 [CAE6959601.1]
  ACOMICROBIO_ LOCUS 1034 [CAE6902638.1]
  ACOMICROBIO_ LOCUS 115 [CAE6880430.1]
  ACOMICROBIO_ LOCUS 1028 (fragment) [CAE6902518.1]
  ACOMICROBIO_ LOCUS 1033 [CAE6902620.1]
  ACOMICROBIO_ LOCUS 154 [CAE6881239.1]
GT5
  ACOMICROBIO_ LOCUS 726 [CAE6894510.1]
GT9
  ACOMICROBIO_ LOCUS 124 [CAE6880597.1]
  ACOMICROBIO_ LOCUS 117 [CAE6880465.1]
GT19
  ACOMICROBIO_ LOCUS 1602 [CAE6917376.1]
GT25
  ACOMICROBIO_ LOCUS 120 [CAE6880509.1]
GT26
  ACOMICROBIO_ LOCUS 147 [CAE6881061.1]
GT28
  ACOMICROBIO_ LOCUS 314 [CAE6884766.1]
GT30
  ACOMICROBIO_ LOCUS 123 [CAE6880573.1]
GT35
  ACOMICROBIO_ LOCUS 3873 [CAE6949559.1]
GT51
  ACOMICROBIO_ LOCUS 3869 [CAE6949497.1]
  ACOMICROBIO_ LOCUS 2083 [CAE6927910.1]
  ACOMICROBIO_ LOCUS 1788 [CAE6921531.1]
GT119
  ACOMICROBIO_LOCUS313 [CAE6884751.1]
  ACOMICROBIO_LOCUS499 [CAE6888950.1]
  ACOMICROBIO_LOCUS4004 [CAE6952893.1]
GT121
  ACOMICROBIO_LOCUS1031 [CAE6902573.1]
GTnc
  ACOMICROBIO_ LOCUS 1030 [CAE6902547.1]
PLnc
  ACOMICROBIO_LKFPLAJE_00215 [CAE6881225.1]
CE4+CBM12+CBM12
  ACOMICROBIO_ LOCUS 2169 [CAE6929679.1]
CE9
  ACOMICROBIO_ LOCUS 578 [CAE6890764.1]
CE11
  ACOMICROBIO_ LOCUS 319 [CAE6884858.1]
AA10+CBM5
  ACOMICROBIO_LKFPLAJE_04521 [CAE6954428.1]
  ACOMICROBIO_LKFPLAJE_01472 [CAE6901779.1]
CBM5
  ACOMICROBIO_ LOCUS 4308 [CAE6959286.1]
  ACOMICROBIO_LKFPLAJE_04302 [CAE6950808.1]
  ACOMICROBIO_ LOCUS 1012 [CAE6902056.1]
CBM5+CBM5
  ACOMICROBIO_ LOCUS 1011 [CAE6902039.1]
CBM5+CBM73
  ACOMICROBIO_ LOCUS 1124 [CAE6905032.1]
CBM5+CBM73+GH18
  ACOMICROBIO_ LOCUS 1624 [CAE6917956.1]
CBM5+GH18+CBM5
  ACOMICROBIO_ LOCUS 3379 [CAE6935923.1]
CBM12
  ACOMICROBIO_ LOCUS 1202 [CAE6907070.1]
CBM13
  ACOMICROBIO_LKFPLAJE_03804 [CAE6942369.1]
CBM32
  ACOMICROBIO_LKFPLAJE_02837 [CAE6923790.1]
CBM34+GH13
  ACOMICROBIO_ LOCUS 1439 [CAE6913572.1]
CBM41+CBM48+GH13
  ACOMICROBIO_ LOCUS 3880 [CAE6949845.1]
CBM48+GH13
  ACOMICROBIO_ LOCUS 3885 [CAE6949944.1]
  ACOMICROBIO_ LOCUS 3871 (fragment) [CAE6949528.1]
CBM50
  ACOMICROBIO_ LOCUS 1874 [CAE6923258.1]
CBM50+CBM50+CBM50
  ACOMICROBIO_ LOCUS 2031 [CAE6926828.1]
CBM69
  ACOMICROBIO_ LOCUS 3883 [CAE6949897.1]
CBM73+GH18
  ACOMICROBIO_LKFPLAJE_03315 [CAE6934237.1]